Glycerol degradation via glycerol kinase pathway in Wallemia mellicola CBS 633.66

Class: Polyol metabolism. Proteins placed by automatic annotation (unreviewed entries).

Other members. Genes: WALSEDRAFT_32146 (I4YER7)
